A KEGG organism pathway
Organism: Spiribacter roseus (Prokaryotes > Bacteria > other Gammaproteobacteria > Spiribacter)
Derived from the reference map by orthology, which does not show that the pathway is active here.

Reactions
* L-Leucine <=> 4-Methyl-2-oxopentanoate. L-Leucine + 2-Oxoglutarate <=> 4-Methyl-2-oxopentanoate + L-Glutamate (R01090, EC 2.6.1.42). Catalysed by branched-chain amino acid aminotransferase: BBH56_09220.
* Enzyme N6-(dihydrolipoyl)lysine => Enzyme N6-(lipoyl)lysine. Enzyme N6-(dihydrolipoyl)lysine + NAD+ <=> Enzyme N6-(lipoyl)lysine + NADH + H+ (R07618, EC 1.8.1.4). Catalysed by dihydrolipoyl dehydrogenase: BBH56_08865, BBH56_09025.
* Acetyl-CoA <=> Acetoacetyl-CoA. 2 Acetyl-CoA <=> CoA + Acetoacetyl-CoA (R00238, EC 2.3.1.9). Catalysed by acetyl-CoA C-acetyltransferase: BBH56_01270.
* (S)-3-Hydroxyisobutyrate <=> (S)-Methylmalonate semialdehyde. (S)-3-Hydroxyisobutyrate + NAD+ <=> (S)-Methylmalonate semialdehyde + NADH + H+ (R05066, EC 1.1.1.31). Catalysed by 3-hydroxyisobutyrate dehydrogenase: BBH56_00365.
* L-Valine <=> 3-Methyl-2-oxobutanoic acid. L-Valine + 2-Oxoglutarate <=> 3-Methyl-2-oxobutanoic acid + L-Glutamate (R01214, EC 2.6.1.42). Catalysed by branched-chain amino acid aminotransferase: BBH56_09220.
* L-Isoleucine <=> (S)-3-Methyl-2-oxopentanoic acid. L-Isoleucine + 2-Oxoglutarate <=> (S)-3-Methyl-2-oxopentanoic acid + L-Glutamate (R02199, EC 2.6.1.42). Catalysed by branched-chain amino acid aminotransferase: BBH56_09220.

This pathway is Valine, leucine and isoleucine degradation - Spiribacter roseus.
KEGG pathway sros00280
Class: Metabolism > Amino acid metabolism
